Trehalose biosynthesis in Paraburkholderia monticola

Class: Glycan biosynthesis. Proteins placed by automatic annotation (unreviewed entries).

Member: alpha,alpha-trehalose-phosphate synthase (UDP-forming) (EC 2.4.1.15). Genes: CI15_15750 (A0A149PRE0), CI15_11445 (A0A149PU67), CI15_09220 (A0A149PVZ9)
  D-glucose 6-phosphate + UDP-alpha-D-glucose = alpha,alpha-trehalose 6-phosphate + UDP + H(+) [RHEA:18889]
Member: trehalose-phosphatase (EC 3.1.3.12). Genes: CI15_11450 (A0A149PU10)
  alpha,alpha-trehalose 6-phosphate + H2O = alpha,alpha-trehalose + phosphate [RHEA:23420]
Other members. Genes: CI15_12665 (A0A149PTK7)
